Organism: Streptomyces prasinopilosus. Proteins placed by automatic annotation (unreviewed entries).

Other members. Genes: SAMN05216505_102284 (A0A1G6LWP4), SAMN05216505_12325 (A0A1G7BG03)

Pathway: phytoene biosynthesis (carotenoid biosynthesis) in Streptomyces prasinopilosus.
